Organism: Dioscorea rotundata

Inferred computationally, by protein orthology, from the curated rice pathway; names of forms and residue numbers follow that pathway's proteins.

Steps:

1. homogalacturonan + UDP-xyl => xylogalacturonan + UDP
Reaction: homogalacturonan + UDP-Xyl → xylogalacturonan + UDP
Location: Golgi lumen
Enzyme or catalyst: DRNTG_12156, UDP-xylosyltransferase activity
Where:
  UDP-Xyl = UDP-alpha-D-xylose(2-)

Members (1): DRNTG_12156

These steps make up the pathway: Xylogalacturonan biosynthesis
Plant Reactome R-DRO-5655010; GO: xylogalacturonan metabolic process (GO:0010398)

Part of: Carbohydrate metabolism